Histidine metabolism - Castellaniella defragrans
KEGG pathway cdn00340
Organism: Castellaniella defragrans (Prokaryotes > Bacteria > Betaproteobacteria > Castellaniella)
The steps and any description are KEGG's general ones. This genome's genes are matched to them by orthology.
Class: Metabolism > Amino acid metabolism

Histidine biosynthesis, PRPP => histidine (module M00026, complete in this genome)
1. 5-Phospho-alpha-D-ribose 1-diphosphate <=> 1-(5-Phospho-D-ribosyl)-ATP. 1-(5-Phospho-D-ribosyl)-ATP + Diphosphate <=> ATP + 5-Phospho-alpha-D-ribose 1-diphosphate (R01071, EC 2.4.2.17). Catalysed by ATP phosphoribosyltransferase: BN940_00366; ATP phosphoribosyltransferase regulatory subunit: BN940_08406.
2. 1-(5-Phospho-D-ribosyl)-ATP => Phosphoribosyl-AMP. 1-(5-Phospho-D-ribosyl)-ATP + H2O <=> Phosphoribosyl-AMP + Diphosphate (R04035, EC 3.6.1.31). Catalysed by phosphoribosyl-ATP pyrophosphohydrolase: BN940_00401.
3. Phosphoribosyl-AMP => 5-(5-Phospho-D-ribosylaminoformimino)-1-(5-phosphoribosyl)-imidazole-4-carboxamide. Phosphoribosyl-AMP + H2O <=> 5-(5-Phospho-D-ribosylaminoformimino)-1-(5-phosphoribosyl)-imidazole-4-carboxamide (R04037, EC 3.5.4.19). Catalysed by phosphoribosyl-AMP cyclohydrolase: BN940_00396.
4. 5-(5-Phospho-D-ribosylaminoformimino)-1-(5-phosphoribosyl)-imidazole-4-carboxamide <=> N-(5'-Phospho-D-1'-ribulosylformimino)-5-amino-1-(5''-phospho-D-ribosyl)-4-imidazolecarboxamide (R04640, EC 5.3.1.16). Catalysed by phosphoribosylformimino-5-aminoimidazole carboxamide ribotide isomerase: BN940_00386.
5. N-(5'-Phospho-D-1'-ribulosylformimino)-5-amino-1-(5''-phospho-D-ribosyl)-4-imidazolecarboxamide => D-erythro-1-(Imidazol-4-yl)glycerol 3-phosphate. N-(5'-Phospho-D-1'-ribulosylformimino)-5-amino-1-(5''-phospho-D-ribosyl)-4-imidazolecarboxamide + L-Glutamine <=> D-erythro-1-(Imidazol-4-yl)glycerol 3-phosphate + 1-(5'-Phosphoribosyl)-5-amino-4-imidazolecarboxamide + L-Glutamate (R04558, EC 4.3.2.10). Catalysed by imidazole glycerol-phosphate synthase subunit HisF: BN940_00391; imidazole glycerol-phosphate synthase subunit HisH: BN940_00381.
6. D-erythro-1-(Imidazol-4-yl)glycerol 3-phosphate => 3-(Imidazol-4-yl)-2-oxopropyl phosphate. D-erythro-1-(Imidazol-4-yl)glycerol 3-phosphate <=> 3-(Imidazol-4-yl)-2-oxopropyl phosphate + H2O (R03457, EC 4.2.1.19). Catalysed by imidazoleglycerol-phosphate dehydratase: BN940_00376.
7. 3-(Imidazol-4-yl)-2-oxopropyl phosphate <=> L-Histidinol phosphate. L-Histidinol phosphate + 2-Oxoglutarate <=> 3-(Imidazol-4-yl)-2-oxopropyl phosphate + L-Glutamate (R03243, EC 2.6.1.9). Catalysed by histidinol-phosphate aminotransferase: BN940_07166, BN940_08381.
8. L-Histidinol phosphate => L-Histidinol. L-Histidinol phosphate + H2O <=> L-Histidinol + Orthophosphate (R03013, EC 3.1.3.15). Catalysed by histidinol-phosphatase: BN940_15136.
9. L-Histidinol => L-Histidinal. L-Histidinol + NAD+ <=> L-Histidinal + NADH + H+ (R03012, EC 1.1.1.23). Catalysed by histidinol dehydrogenase: BN940_00371.
10. L-Histidinal => L-Histidine. L-Histidinal + H2O + NAD+ <=> L-Histidine + NADH + H+ (R01163, EC 1.1.1.23). Catalysed by histidinol dehydrogenase: BN940_00371.

Further reactions
* N-Formimino-L-glutamate => L-Glutamate. N-Formimino-L-glutamate + H2O <=> L-Glutamate + Formamide (R02285, EC 3.5.3.8). Catalysed by formiminoglutamase: BN940_10216.
* L-Glutamate + L-Cysteine => gamma-L-Glutamyl-L-cysteine. ATP + L-Glutamate + L-Cysteine <=> ADP + Orthophosphate + gamma-L-Glutamyl-L-cysteine (R00894, EC 6.3.2.2). Catalysed by glutamate---cysteine ligase: BN940_18031.
* Imidazole-4-acetaldehyde => Imidazole-4-acetate. Imidazole-4-acetaldehyde + NAD+ + H2O <=> Imidazole-4-acetate + NADH + H+ (R04065, EC 1.2.1.3). Catalysed by aldehyde dehydrogenase (NAD+): BN940_01341.

Modules complete in this genome
* Histidine biosynthesis, PRPP => histidine (M00026)
